Organism: Carboxydothermus islandicus. Proteins placed by automatic annotation (unreviewed entries).

Member: UDP-N-acetylglucosamine diphosphorylase (EC 2.7.7.23); glucosamine-1-phosphate N-acetyltransferase (EC 2.3.1.157). Genes: glmU (ciss_15080, A0A1L8D315)
  N-acetyl-alpha-D-glucosamine 1-phosphate + UTP + H(+) = UDP-N-acetyl-alpha-D-glucosamine + diphosphate [RHEA:13509]
  alpha-D-glucosamine 1-phosphate + acetyl-CoA = N-acetyl-alpha-D-glucosamine 1-phosphate + CoA + H(+) [RHEA:13725]

Pathway: LPS lipid A biosynthesis (bacterial outer membrane biogenesis) in Carboxydothermus islandicus.
